CDP-diacylglycerol biosynthesis I

Organism: Glycine max
Source: SoyCyc table of 20230103 (computationally predicted pathway/genome database)

Steps:
1. glycerone phosphate + NAD(P)H + H+ => sn-glycerol 3-phosphate + NAD(P)+ (EC 1.1.1.94; GLYC3PDEHYDROGBIOSYN-RXN)
   no enzyme is linked to this step in the database
2. an acyl-CoA + sn-glycerol 3-phosphate => a 2-lysophosphatidate + coenzyme A (EC 2.3.1.15; RXN-1381)
   enzyme: acyl-CoA:sn-glycerol-3-phosphate 1-O-acyltransferase, encoded by Glyma.20G070400, Glyma.02G010600, Glyma.02G249300, Glyma.02G286500, Glyma.10G011000, Glyma.10G119900, Glyma.08G085800, Glyma.08G309200, Glyma.01G113200, Glyma.01G014200, Glyma.07G231200, Glyma.07G146800, Glyma.09G207900, Glyma.09G119200, Glyma.13G085700, Glyma.05G131100, Glyma.14G028300, Glyma.14G167300, Glyma.14G067200, Glyma.14G167400, Glyma.03G078600, Glyma.03G221100, Glyma.19G218100, Glyma.18G107100, Glyma.18G197800
3. an acyl-CoA + a 2-lysophosphatidate => a phosphatidate + coenzyme A (EC 2.3.1.51; RXN-1623)
   enzyme: acyl-CoA:1-acyl-sn-glycerol-3-phosphate 2-O-acyltransferase, encoded by Glyma.04G026500, Glyma.17G255400, Glyma.17G248200, Glyma.02G181300, Glyma.12G045700, Glyma.12G163500, Glyma.10G095500, Glyma.15G034100, Glyma.11G120600, Glyma.14G216800, Glyma.14G077500, Glyma.06G026500, Glyma.06G220300, Glyma.03G139700, Glyma.19G142500
4. CTP + a phosphatidate + H+ => a CDP-diacylglycerol + diphosphate (EC 2.7.7.41; CDPDIGLYSYN-RXN)
   enzyme: CTP:phosphatidate cytidyltransferase, encoded by Glyma.20G207000, Glyma.02G295000, Glyma.10G183200, Glyma.08G193350, Glyma.08G089000, Glyma.11G161400, Glyma.05G134300, Glyma.14G018600, Glyma.18G055100

Genes (49): Glyma.20G070400, Glyma.02G010600, Glyma.02G249300, Glyma.02G286500, Glyma.10G011000, Glyma.10G119900, Glyma.08G085800, Glyma.08G309200, Glyma.01G113200, Glyma.01G014200, Glyma.07G231200, Glyma.07G146800, Glyma.09G207900, Glyma.09G119200, Glyma.13G085700, Glyma.05G131100, Glyma.14G028300, Glyma.14G167300, Glyma.14G067200, Glyma.14G167400, Glyma.03G078600, Glyma.03G221100, Glyma.19G218100, Glyma.18G107100, Glyma.18G197800, Glyma.04G026500, Glyma.17G255400, Glyma.17G248200, Glyma.02G181300, Glyma.12G045700, Glyma.12G163500, Glyma.10G095500, Glyma.15G034100, Glyma.11G120600, Glyma.14G216800, Glyma.14G077500, Glyma.06G026500, Glyma.06G220300, Glyma.03G139700, Glyma.19G142500, Glyma.20G207000, Glyma.02G295000, Glyma.10G183200, Glyma.08G193350, Glyma.08G089000, Glyma.11G161400, Glyma.05G134300, Glyma.14G018600, Glyma.18G055100

Identifier: PWY-5667
Synonyms: CDP-diacylglycerol biosynthesis
Pathway class: CDP-diacylglycerol Biosynthesis
Part of: phosphatidylglycerol biosynthesis II (non-plastidic)
Linked pathways: glycerone phosphate -> glycolysis I (from glucose 6-phosphate); a CDP-diacylglycerol -> cardiolipin biosynthesis I -> phosphatidylserine and phosphatidylethanolamine biosynthesis I
Evidence in the reference record: experimental

Summary (from the reference record of this pathway):
Phospholipids are important membrane components. Most of the phospholipids belong to the category of phosphoglycerides. The simplest phosphoglycerides, which are known as phosphatidates, are composed of a glycerol molecule attached to two fatty acids and one phosphate group. The carboxyl group of each fatty acid is esterified to the hydroxyl groups on carbon-1 and carbon-2 of the glycerol molecule, while the phosphate group is attached to carbon-3 by an ester link. Phosphatidates are precursors for many phosphoglycerides found in animals, plants and yeast, including a phosphatidylinositol, a phosphatidylserine, a phosphatidylethanolamine, and a cardiolipin. As part of the synthesis of these phosphoglycerides, either the phosphatidate or the modifying compound need to be activated by CTP. In some cases, the modifying compound is activated, as in the case of choline and ethanolamine, which form CDP-choline and CDP-ethanolamine, respectively. However, in the case of other compounds, such as L-serine and myo-inositol, the phosphatidate is activated first, forming a CDP-diacylglycerol, which then reacts with the modifying compound to form the phosphoglyceride. In plants, this pathway is found in the cytosol. A variant pathway, CDP-diacylglycerol biosynthesis II operates in the plastid and provides the primary source of phosphatidyl glycerol in the plastids. More information can be found in superpathway of phospholipid biosynthesis II (plants).
